Organism: Oryza sativa Indica Group

Inferred computationally, by protein orthology, from the curated rice pathway; names of forms and residue numbers follow that pathway's proteins.

Steps in order:

Step 1. Arginine decarboxylase
Reaction: L-Arg → CO2 + AGM
Location: cytosol
Enzyme or catalyst: arginine decarboxylase, arginine decarboxylase activity (EC 4.1.1.19)
Where:
  L-Arg = L-argininium(1+)
  AGM = agmatinium(2+)
  arginine decarboxylase = any of BGIOSGA028718, BGIOSGA022007, BGIOSGA015766
Followed by: step 2

Step 2. Agmatine deiminase
Reaction: AGM + H2O → NH3 + N-Carbamoylputrescine
Location: cytosol
Enzyme or catalyst: BGIOSGA016580, agmatine deiminase activity (EC 3.5.3.12)
Followed by: step 3

Step 3. N-carbamoylputrescine amidase
Reaction: N-Carbamoylputrescine + H2O → Putrescine + CO2 + NH3
Location: cytosol
Enzyme or catalyst: BGIOSGA008362, N-carbamoylputrescine amidase activity (EC 3.5.1.53)
Where:
  Putrescine = 1,4-butanediammonium
Leads on, in another pathway, to: Spermidine synthase

Genes (5): BGIOSGA008362, BGIOSGA015766, BGIOSGA016580, BGIOSGA022007, BGIOSGA028718

Name of the pathway: Putrescine biosynthesis II
Plant Reactome R-OSI-1119304; GO: obsolete putrescine biosynthetic process from arginine (GO:0033388)

Parent pathway: Amine and polyamine biosynthesis